Citrate cycle (TCA cycle) - Vicugna pacos (alpaca)
KEGG pathway vpc00020
Organism: Vicugna pacos (alpaca) (Eukaryotes > Animals > Mammals > Artiodactyla)
Projected from a reference pathway through KEGG orthologs, so not all of it need apply to this organism.
Class: Metabolism > Carbohydrate metabolism

Citrate cycle (TCA cycle, Krebs cycle) (module M00009, complete in this genome)
1. Acetyl-CoA + Oxaloacetate <=> Citrate. Citrate + CoA <=> Acetyl-CoA + H2O + Oxaloacetate (R00351, EC 2.3.3.1). Catalysed by citrate synthase: CS (102544049).
2. Citrate <=> Isocitrate. Citrate <=> cis-Aconitate + H2O (R01325, EC 4.2.1.3). Catalysed by aconitate hydratase: ACO1 (102532243), ACO2 (102538158). Then: Isocitrate <=> cis-Aconitate + H2O (R01900, EC 4.2.1.3). Catalysed by aconitate hydratase: ACO1, ACO2. Alternatively: Citrate <=> Isocitrate (R01324, EC 4.2.1.3). Catalysed by aconitate hydratase: ACO1, ACO2.
3. Isocitrate => 2-Oxoglutarate. Isocitrate + NADP+ <=> Oxalosuccinate + NADPH + H+ (R01899, EC 1.1.1.42). Catalysed by isocitrate dehydrogenase: IDH1 (102533664), IDH2 (102545159). Then: Oxalosuccinate <=> 2-Oxoglutarate + CO2 (R00268, EC 1.1.1.42). Catalysed by isocitrate dehydrogenase: IDH1, IDH2. Alternatively: Isocitrate + NADP+ <=> 2-Oxoglutarate + CO2 + NADPH + H+ (R00267, EC 1.1.1.42). Catalysed by isocitrate dehydrogenase: IDH1, IDH2. Alternatively: Isocitrate + NAD+ <=> 2-Oxoglutarate + CO2 + NADH + H+ (R00709, EC 1.1.1.41). Catalysed by isocitrate dehydrogenase (NAD+): IDH3G (102526351), IDH3B (102537732), IDH3A (102540088).
4. 2-Oxoglutarate + Enzyme N6-(lipoyl)lysine => [Dihydrolipoyllysine-residue succinyltransferase] S-succinyldihydrolipoyllysine. 2-Oxoglutarate + Thiamin diphosphate <=> 3-Carboxy-1-hydroxypropyl-ThPP + CO2 (R00621, EC 1.2.4.2). Catalysed by 2-oxoglutarate dehydrogenase E1 component: OGDHL (102531021), OGDH (102537112). Then: 3-Carboxy-1-hydroxypropyl-ThPP + Enzyme N6-(lipoyl)lysine <=> [Dihydrolipoyllysine-residue succinyltransferase] S-succinyldihydrolipoyllysine + Thiamin diphosphate (R03316, EC 1.2.4.2). Catalysed by 2-oxoglutarate dehydrogenase E1 component: OGDHL, OGDH. Alternatively: 2-Oxoglutarate + Enzyme N6-(lipoyl)lysine <=> [Dihydrolipoyllysine-residue succinyltransferase] S-succinyldihydrolipoyllysine + CO2 (R01700, EC 1.2.4.2). Catalysed by 2-oxoglutarate dehydrogenase E1 component: OGDHL, OGDH.
5. [Dihydrolipoyllysine-residue succinyltransferase] S-succinyldihydrolipoyllysine <=> Succinyl-CoA + Enzyme N6-(dihydrolipoyl)lysine. Succinyl-CoA + Enzyme N6-(dihydrolipoyl)lysine <=> CoA + [Dihydrolipoyllysine-residue succinyltransferase] S-succinyldihydrolipoyllysine (R02570, EC 2.3.1.61). Catalysed by 2-oxoglutarate dehydrogenase E2 component (dihydrolipoamide succinyltransferase): DLST (102530724).
6. Enzyme N6-(dihydrolipoyl)lysine <=> Enzyme N6-(lipoyl)lysine. Enzyme N6-(dihydrolipoyl)lysine + NAD+ <=> Enzyme N6-(lipoyl)lysine + NADH + H+ (R07618, EC 1.8.1.4). Catalysed by dihydrolipoyl dehydrogenase: DLD (102536296).
7. Succinyl-CoA <=> Succinate. GTP + Succinate + CoA <=> GDP + Orthophosphate + Succinyl-CoA (R00432, EC 6.2.1.4). Catalysed by succinyl-CoA synthetase alpha subunit: SUCLG1 (102524929); succinyl-CoA synthetase beta subunit: SUCLG2 (102531899), SUCLA2 (102532542). Alternatively: ITP + Succinate + CoA <=> IDP + Orthophosphate + Succinyl-CoA (R00727, EC 6.2.1.4). Catalysed by succinyl-CoA synthetase alpha subunit: SUCLG1; succinyl-CoA synthetase beta subunit: SUCLG2, SUCLA2.
8. Succinate <=> Fumarate. Quinone + Succinate <=> Hydroquinone + Fumarate (R02164, EC 1.3.5.1). Catalysed by succinate dehydrogenase (ubiquinone) flavoprotein subunit: SDHA (102537928); succinate dehydrogenase (ubiquinone) iron-sulfur subunit: SDHB (102541082); succinate dehydrogenase (ubiquinone) cytochrome b560 subunit: SDHC (102533226); succinate dehydrogenase (ubiquinone) membrane anchor subunit: SDHD (102540794).
9. Fumarate <=> (S)-Malate. (S)-Malate <=> Fumarate + H2O (R01082, EC 4.2.1.2). Catalysed by fumarate hydratase, class II: FH (102539863).
10. (S)-Malate <=> Oxaloacetate. (S)-Malate + NAD+ <=> Oxaloacetate + NADH + H+ (R00342, EC 1.1.1.37). Catalysed by malate dehydrogenase: MDH1 (102533479); malate dehydrogenase: MDH2 (102526097).

Pyruvate oxidation, pyruvate => acetyl-CoA (module M00307, complete in this genome)
1. Pyruvate + Thiamin diphosphate => 2-(alpha-Hydroxyethyl)thiamine diphosphate. Pyruvate + Thiamin diphosphate <=> 2-(alpha-Hydroxyethyl)thiamine diphosphate + CO2 (R00014, EC 1.2.4.1). Catalysed by pyruvate dehydrogenase E1 component subunit alpha: PDHA2 (102530901), PDHA1 (102544377); pyruvate dehydrogenase E1 component subunit beta: PDHB (102526467).
2. 2-(alpha-Hydroxyethyl)thiamine diphosphate + Enzyme N6-(lipoyl)lysine <=> [Dihydrolipoyllysine-residue acetyltransferase] S-acetyldihydrolipoyllysine + Thiamin diphosphate (R03270, EC 1.2.4.1). Catalysed by pyruvate dehydrogenase E1 component subunit alpha: PDHA2, PDHA1; pyruvate dehydrogenase E1 component subunit beta: PDHB.
3. [Dihydrolipoyllysine-residue acetyltransferase] S-acetyldihydrolipoyllysine <=> Acetyl-CoA + Enzyme N6-(dihydrolipoyl)lysine. Acetyl-CoA + Enzyme N6-(dihydrolipoyl)lysine <=> CoA + [Dihydrolipoyllysine-residue acetyltransferase] S-acetyldihydrolipoyllysine (R02569, EC 2.3.1.12). Catalysed by pyruvate dehydrogenase E2 component (dihydrolipoyllysine-residue acetyltransferase): DLAT (102545014).
* Alternative to steps 1-3: Pyruvate => Acetyl-CoA. Pyruvate + CoA + NAD+ <=> Acetyl-CoA + CO2 + NADH + H+ (R00209, EC 1.2.1.104). Catalysed by pyruvate dehydrogenase E1 component subunit alpha: PDHA2, PDHA1; pyruvate dehydrogenase E1 component subunit beta: PDHB; dihydrolipoyl dehydrogenase: DLD; pyruvate dehydrogenase E2 component (dihydrolipoyllysine-residue acetyltransferase): DLAT.
4. Enzyme N6-(dihydrolipoyl)lysine <=> Enzyme N6-(lipoyl)lysine. Reaction R07618 (DLD), as in step 6 of module M00009.

Further reactions
* Acetyl-CoA + Oxaloacetate <=> Citrate. ATP + Citrate + CoA <=> ADP + Orthophosphate + Acetyl-CoA + Oxaloacetate (R00352, EC 2.3.3.8). Catalysed by ATP citrate (pro-S)-lyase: ACLY (102545612).
* Oxaloacetate => Phosphoenolpyruvate. GTP + Oxaloacetate <=> GDP + Phosphoenolpyruvate + CO2 (R00431, EC 4.1.1.32). Catalysed by phosphoenolpyruvate carboxykinase (GTP): PCK1 (102526906), PCK2 (102537193).
* Oxaloacetate => Phosphoenolpyruvate. ITP + Oxaloacetate <=> IDP + Phosphoenolpyruvate + CO2 (R00726, EC 4.1.1.32). Catalysed by phosphoenolpyruvate carboxykinase (GTP): PCK1, PCK2.
* Pyruvate => Oxaloacetate. ATP + Pyruvate + HCO3- <=> ADP + Orthophosphate + Oxaloacetate (R00344, EC 6.4.1.1). Catalysed by pyruvate carboxylase: PC (102541749).

Modules complete in this genome
* Citrate cycle, first carbon oxidation, oxaloacetate => 2-oxoglutarate (M00010)
* Citrate cycle, second carbon oxidation, 2-oxoglutarate => oxaloacetate (M00011)
* Gluconeogenesis, oxaloacetate => fructose-6P (M00003)
* Citrate cycle (TCA cycle, Krebs cycle) (M00009)
* Pyruvate oxidation, pyruvate => acetyl-CoA (M00307)
